# Phenylalanine, tyrosine and tryptophan biosynthesis - Methylomonas koyamae
KEGG pathway mko00400
Organism: Methylomonas koyamae (Prokaryotes > Bacteria > other Gammaproteobacteria > Methylomonas)
Projected from a reference pathway through KEGG orthologs, so not all of it need apply to this organism.
Class: Metabolism > Amino acid metabolism

Shikimate pathway, phosphoenolpyruvate + erythrose-4P => chorismate (module M00022, complete in this genome)
Step 1: Phosphoenolpyruvate + D-Erythrose 4-phosphate => 2-Dehydro-3-deoxy-D-arabino-heptonate 7-phosphate. Phosphoenolpyruvate + D-Erythrose 4-phosphate + H2O <=> 2-Dehydro-3-deoxy-D-arabino-heptonate 7-phosphate + Orthophosphate (R01826, EC 2.5.1.54). Catalysed by 3-deoxy-7-phosphoheptulonate synthase: MKLM6_0285.
Step 2: 2-Dehydro-3-deoxy-D-arabino-heptonate 7-phosphate => 3-Dehydroquinate. 2-Dehydro-3-deoxy-D-arabino-heptonate 7-phosphate <=> 3-Dehydroquinate + Orthophosphate (R03083, EC 4.2.3.4). Catalysed by 3-dehydroquinate synthase: MKLM6_0226.
Step 3: 3-Dehydroquinate <=> 3-Dehydroshikimate. 3-Dehydroquinate <=> 3-Dehydroshikimate + H2O (R03084, EC 4.2.1.10). Catalysed by 3-dehydroquinate dehydratase II: MKLM6_1374.
Step 4: 3-Dehydroshikimate <=> Shikimate. Shikimate + NADP+ <=> 3-Dehydroshikimate + NADPH + H+ (R02413, EC 1.1.1.25). Catalysed by shikimate dehydrogenase: MKLM6_0528.
Step 5: Shikimate => Shikimate 3-phosphate. ATP + Shikimate <=> ADP + Shikimate 3-phosphate (R02412, EC 2.7.1.71). Catalysed by shikimate kinase: MKLM6_0225.
Step 6: Shikimate 3-phosphate <=> 5-O-(1-Carboxyvinyl)-3-phosphoshikimate. Phosphoenolpyruvate + Shikimate 3-phosphate <=> Orthophosphate + 5-O-(1-Carboxyvinyl)-3-phosphoshikimate (R03460, EC 2.5.1.19). Catalysed by 3-phosphoshikimate 1-carboxyvinyltransferase: MKLM6_2132.
Step 7: 5-O-(1-Carboxyvinyl)-3-phosphoshikimate => Chorismate. 5-O-(1-Carboxyvinyl)-3-phosphoshikimate <=> Chorismate + Orthophosphate (R01714, EC 4.2.3.5). Catalysed by chorismate synthase: MKLM6_2510.

Tryptophan biosynthesis, chorismate => tryptophan (module M00023, complete in this genome)
Step 1: Chorismate => Anthranilate. Chorismate + Ammonia <=> Anthranilate + Pyruvate + H2O (R00985, EC 4.1.3.27). Catalysed by anthranilate synthase component I: MKLM6_4156; anthranilate synthase component II: MKLM6_4157. Alternatively: Chorismate + L-Glutamine <=> Anthranilate + Pyruvate + L-Glutamate (R00986, EC 4.1.3.27). Catalysed by anthranilate synthase component I: MKLM6_4156; anthranilate synthase component II: MKLM6_4157.
Step 2: Anthranilate <=> N-(5-Phospho-D-ribosyl)anthranilate. N-(5-Phospho-D-ribosyl)anthranilate + Diphosphate <=> Anthranilate + 5-Phospho-alpha-D-ribose 1-diphosphate (R01073, EC 2.4.2.18). Catalysed by anthranilate phosphoribosyltransferase: MKLM6_0306.
Step 3: N-(5-Phospho-D-ribosyl)anthranilate <=> 1-(2-Carboxyphenylamino)-1-deoxy-D-ribulose 5-phosphate (R03509, EC 5.3.1.24). Catalysed by phosphoribosylanthranilate isomerase: MKLM6_2496.
Step 4: 1-(2-Carboxyphenylamino)-1-deoxy-D-ribulose 5-phosphate <=> Indoleglycerol phosphate. 1-(2-Carboxyphenylamino)-1-deoxy-D-ribulose 5-phosphate <=> Indoleglycerol phosphate + CO2 + H2O (R03508, EC 4.1.1.48). Catalysed by indole-3-glycerol phosphate synthase: MKLM6_0309.
Step 5: Indoleglycerol phosphate <=> L-Tryptophan. L-Serine + Indoleglycerol phosphate <=> L-Tryptophan + D-Glyceraldehyde 3-phosphate + H2O (R02722, EC 4.2.1.20). Catalysed by tryptophan synthase alpha chain: MKLM6_2494; tryptophan synthase beta chain: MKLM6_2495.

Tyrosine biosynthesis, chorismate => HPP => tyrosine (module M00025, partly present)
Step 1: Chorismate <=> Prephenate (R01715, EC 5.4.99.5). Catalysed by chorismate mutase / prephenate dehydratase: MKLM6_2129.
Step 2: Prephenate <=> 3-(4-Hydroxyphenyl)pyruvate. Prephenate + NAD+ <=> 3-(4-Hydroxyphenyl)pyruvate + CO2 + NADH + H+ (R01728, EC 1.3.1.12). Catalysed by prephenate dehydrogenase: MKLM6_2131.
Step 3: 3-(4-Hydroxyphenyl)pyruvate <=> L-Tyrosine. L-Tyrosine + 2-Oxoglutarate <=> 3-(4-Hydroxyphenyl)pyruvate + L-Glutamate (R00734, EC 2.6.1.1, 2.6.1.9). Catalysed by aspartate aminotransferase: MKLM6_2284; histidinol-phosphate aminotransferase: MKLM6_0173, MKLM6_2130.

Further reactions
Prephenate => Phenylpyruvate. Prephenate <=> Phenylpyruvate + H2O + CO2 (R01373, EC 4.2.1.51). Catalysed by chorismate mutase / prephenate dehydratase: MKLM6_2129.
Phenylpyruvate <=> L-Phenylalanine. L-Phenylalanine + 2-Oxoglutarate <=> Phenylpyruvate + L-Glutamate (R00694, EC 2.6.1.1, 2.6.1.9). Catalysed by aspartate aminotransferase: MKLM6_2284; histidinol-phosphate aminotransferase: MKLM6_0173, MKLM6_2130.
L-Arogenate => L-Phenylalanine. L-Arogenate <=> L-Phenylalanine + H2O + CO2 (R00691, EC 4.2.1.51). Catalysed by chorismate mutase / prephenate dehydratase: MKLM6_2129.
Indoleglycerol phosphate <=> Indole. Indoleglycerol phosphate <=> Indole + D-Glyceraldehyde 3-phosphate (R02340, EC 4.2.1.20). Catalysed by tryptophan synthase alpha chain: MKLM6_2494; tryptophan synthase beta chain: MKLM6_2495.
Indole => L-Tryptophan. L-Serine + Indole <=> L-Tryptophan + H2O (R00674, EC 4.2.1.20). Catalysed by tryptophan synthase alpha chain: MKLM6_2494; tryptophan synthase beta chain: MKLM6_2495.

Modules complete in this genome
Shikimate pathway, phosphoenolpyruvate + erythrose-4P => chorismate (M00022)
Tryptophan biosynthesis, chorismate => tryptophan (M00023)
